Multi-process regulation > circadian clock system > transcriptional CCA1 coregulator (CSU4)
Beta vulgaris, MapMan bin assignment (PLAZA 5.0)

Identifier: 27.1.2
Parent bin: Multi-process regulation > circadian clock system

Genes assigned to this bin (1):
- EL10As4g23406
